# Chitinophaga caseinilytica KACC 19118

Carbohydrate-active enzymes of this genome, by CAZy family (locus or protein name [GenBank protein]).
Taxonomy ID: 2267521
Lineage: cellular organisms; Bacteria; Pseudomonadati; FCB group; Bacteroidota/Chlorobiota group; Bacteroidota; Chitinophagia; Chitinophagales; Chitinophagaceae; Chitinophaga
Glycoside Hydrolases (GH) in 118 proteins; GlycosylTransferases (GT) in 60 proteins; Polysaccharide Lyases (PL) in 7 proteins; Carbohydrate Esterases (CE) in 9 proteins; Carbohydrate-Binding Modules (CBM) in 25 proteins

GH1
  WJ748_05660 [XUP24603.1]
GH2
  WJ748_21380 [XUP22363.1]
  WJ748_15875 [XUP21296.1]
  WJ748_21395 [XUP22365.1]
  WJ748_04020 [XUP24288.1]
  WJ748_23610 [XUP22795.1]
  WJ748_01190 [XUP23737.1]
  WJ748_16215 [XUP21362.1]
  WJ748_04015 [XUP24287.1]
GH3
  WJ748_11355 [XUP25686.1]
  WJ748_16455 (BglX) [XUP21408.1]
GH5
  WJ748_01295 [XUP23758.1]
GH5+CBM32+CBM32
  WJ748_20080 [XUP22110.1]
GH5+CBM6
  WJ748_24375 [XUP22946.1]
GH9
  WJ748_13190 [XUP26039.1]
  WJ748_23825 [XUP22838.1]
GH10
  WJ748_08315 [XUP25098.1]
GH16
  WJ748_03985 [XUP24281.1]
  WJ748_22775 [XUP22634.1]
  WJ748_00190 (fragment) [XUP23542.1]
  WJ748_00195 (fragment) [XUP23543.1]
GH18
  WJ748_16400 [XUP21399.1]
GH20
  WJ748_08895 [XUP25211.1]
  WJ748_18145 [XUP21737.1]
  WJ748_05280 [XUP24528.1]
  WJ748_17415 [XUP21594.1]
  WJ748_16405 [XUP21400.1]
  WJ748_04560 [XUP24391.1]
  WJ748_20515 [XUP22194.1]
  WJ748_08265 [XUP25089.1]
GH23
  WJ748_08680 [XUP25170.1]
GH25
  WJ748_11970 [XUP25800.1]
GH29
  WJ748_15120 [XUP21148.1]
  WJ748_03990 [XUP24282.1]
  WJ748_12840 [XUP25973.1]
  WJ748_20290 [XUP22152.1]
  WJ748_05220 [XUP24516.1]
  WJ748_09685 (fragment) [XUP25363.1]
  WJ748_05275 [XUP24527.1]
  WJ748_09680 (fragment) [XUP26237.1]
  WJ748_19995 [XUP22093.1]
  WJ748_16510 [XUP21419.1]
  WJ748_26330 [XUP23327.1]
  WJ748_20005 [XUP22095.1]
  WJ748_25420 [XUP23151.1]
GH30
  WJ748_01175 [XUP23734.1]
  WJ748_00185 [XUP23541.1]
GH31
  WJ748_23220 [XUP22719.1]
  WJ748_13150 [XUP26033.1]
  WJ748_23680 [XUP22809.1]
GH32
  WJ748_20240 [XUP22142.1]
GH33
  WJ748_00995 [XUP23698.1]
  WJ748_17425 (fragment) [XUP21596.1]
  WJ748_01540 (fragment) [XUP23806.1]
  WJ748_01535 [XUP23805.1]
  WJ748_17420 (fragment) [XUP21595.1]
GH43
  WJ748_21135 [XUP22315.1]
  WJ748_24835 [XUP23035.1]
  WJ748_17320 [XUP21575.1]
  WJ748_19125 (fragment) [XUP21927.1]
  WJ748_05005 [XUP24475.1]
  WJ748_22610 [XUP22602.1]
  WJ748_20655 [XUP22221.1]
GH43+CBM91
  WJ748_20315 [XUP22156.1]
GH44
  WJ748_19200 [XUP21942.1]
GH46
  WJ748_07355 [XUP24927.1]
GH51
  WJ748_23750 [XUP22823.1]
GH63
  WJ748_16220 [XUP21363.1]
GH73
  WJ748_15020 [XUP21128.1]
GH73+CBM50
  WJ748_07230 [XUP24902.1]
GH76
  WJ748_26740 [XUP23408.1]
GH78
  WJ748_24200 [XUP22911.1]
  WJ748_17325 [XUP21576.1]
  WJ748_08475 [XUP25130.1]
  WJ748_00385 [XUP23580.1]
GH88
  WJ748_16920 [XUP21500.1]
  WJ748_17040 [XUP21523.1]
GH92
  WJ748_16965 [XUP21509.1]
  WJ748_26840 [XUP23428.1]
  WJ748_01970 [XUP23890.1]
  WJ748_08395 [XUP25114.1]
  WJ748_18165 [XUP21741.1]
  WJ748_20330 [XUP22159.1]
  WJ748_16970 [XUP21510.1]
GH95
  WJ748_16535 [XUP21424.1]
  WJ748_16495 [XUP21416.1]
  WJ748_05225 [XUP24517.1]
  WJ748_23355 [XUP22745.1]
  WJ748_20010 [XUP22096.1]
GH105
  WJ748_16305 [XUP21380.1]
  WJ748_16905 [XUP21497.1]
GH106
  WJ748_24675 [XUP23004.1]
GH109
  WJ748_22225 (fragment) [XUP22526.1]
  WJ748_22230 (fragment) [XUP22527.1]
  WJ748_18240 [XUP21756.1]
GH110
  WJ748_01625 [XUP23821.1]
GH116
  WJ748_19910 [XUP22076.1]
GH123
  WJ748_26070 [XUP23278.1]
  WJ748_07750 [XUP25003.1]
GH125
  WJ748_06680 [XUP24795.1]
GH130
  WJ748_00855 [XUP23671.1]
  WJ748_04360 [XUP24356.1]
  WJ748_20790 [XUP22248.1]
GH144
  WJ748_16530 [XUP21423.1]
  WJ748_05000 [XUP24474.1]
GH154
  WJ748_17045 [XUP21524.1]
GH158
  WJ748_01945 [XUP23885.1]
  WJ748_08420 [XUP25119.1]
GH171
  WJ748_04760 [XUP24426.1]
  WJ748_26240 [XUP23310.1]
  WJ748_26810 [XUP23422.1]
GH172
  WJ748_19960 [XUP22086.1]
GH177
  WJ748_11575 [XUP25722.1]
GT2
  WJ748_05485 [XUP24569.1]
  WJ748_22365 [XUP22554.1]
  WJ748_04705 [XUP24417.1]
  WJ748_23330 [XUP22741.1]
  WJ748_14155 (fragment) [XUP20961.1]
  WJ748_12940 [XUP25992.1]
  WJ748_20630 [XUP22216.1]
  WJ748_00720 (fragment) [XUP26278.1]
  WJ748_19630 [XUP22021.1]
  WJ748_02950 [XUP24078.1]
  WJ748_00750 (fragment) [XUP23650.1]
  WJ748_00755 (fragment) [XUP23651.1]
  WJ748_19515 (fragment) [XUP21998.1]
  WJ748_13085 [XUP26021.1]
  WJ748_17120 [XUP21537.1]
  WJ748_13870 [XUP26172.1]
  WJ748_00730 [XUP23646.1]
  WJ748_12930 [XUP25990.1]
  WJ748_25200 [XUP23107.1]
  WJ748_07290 [XUP24914.1]
  WJ748_22360 [XUP22553.1]
  WJ748_25180 [XUP23103.1]
GT2+GH26
  WJ748_01950 [XUP23886.1]
  WJ748_08415 [XUP25118.1]
GT4
  WJ748_21715 (fragment) [XUP22427.1]
  WJ748_14130 [XUP20956.1]
  WJ748_21720 (fragment) [XUP26270.1]
  WJ748_25190 [XUP23105.1]
  WJ748_00845 (fragment) [XUP23669.1]
  WJ748_25130 [XUP23093.1]
  WJ748_13080 [XUP26020.1]
  WJ748_00850 [XUP23670.1]
  WJ748_14825 (BshA) [XUP21089.1]
  WJ748_00725 [XUP23645.1]
  WJ748_03020 [XUP24092.1]
  WJ748_12935 [XUP25991.1]
  WJ748_23325 [XUP22740.1]
  WJ748_14115 [XUP20953.1]
  WJ748_12950 [XUP25994.1]
  WJ748_13890 [XUP26176.1]
  WJ748_14135 [XUP20957.1]
GT5
  WJ748_25085 (fragment) [XUP23084.1]
  WJ748_00865 [XUP23673.1]
GT9
  WJ748_05955 [XUP24660.1]
GT11
  WJ748_00735 [XUP23647.1]
GT19
  WJ748_15865 (LpxB) [XUP21294.1]
GT20
  WJ748_24400 (GgpS) (fragment) [XUP22951.1]
GT28
  WJ748_07725 (MurG) [XUP24998.1]
GT30
  WJ748_07090 [XUP24875.1]
GT51
  WJ748_15100 (PbpC) [XUP21144.1]
  WJ748_11645 (MtgA) [XUP25736.1]
  WJ748_17790 [XUP21668.1]
GT61
  WJ748_10065 (fragment) [XUP25435.1]
GT81
  WJ748_10345 [XUP25490.1]
GT119
  WJ748_07715 (fragment) [XUP24996.1]
  WJ748_07720 (fragment) [XUP24997.1]
  WJ748_09605 (RodA) [XUP25349.1]
GTnc
  WJ748_25165 [XUP23100.1]
  WJ748_11610 [XUP25729.1]
  WJ748_12910 [XUP25986.1]
PL6+CBM32
  WJ748_22200 [XUP22521.1]
PL6+CBMnc
  WJ748_19170 [XUP21936.1]
PL9
  WJ748_06910 [XUP24839.1]
PL21
  WJ748_08145 [XUP25065.1]
PL29
  WJ748_05065 [XUP24487.1]
PL35
  WJ748_24240 [XUP22919.1]
PL38
  WJ748_16540 [XUP21425.1]
CE4
  WJ748_09880 [XUP25400.1]
  WJ748_05505 [XUP24573.1]
CE9
  WJ748_24820 (NagA) [XUP23032.1]
  WJ748_13220 (NagA) [XUP26045.1]
CE11
  WJ748_09245 [XUP25279.1]
CE14
  WJ748_23040 (Bshb1) [XUP22684.1]
CE15
  WJ748_16160 [XUP21351.1]
CE20
  WJ748_17430 [XUP21597.1]
  WJ748_16450 [XUP21407.1]
CBM6
  WJ748_09095 [XUP25249.1]
CBM6+CBM6
  WJ748_00545 [XUP23612.1]
CBM13+CBM32
  WJ748_24100 [XUP22891.1]
CBM14
  WJ748_02155 [XUP23926.1]
CBM20+GH77
  WJ748_19465 [XUP21990.1]
CBM32
  WJ748_00650 [XUP23632.1]
  WJ748_21340 [XUP22355.1]
CBM32+CBM32
  WJ748_18050 [XUP21720.1]
  WJ748_18045 [XUP21719.1]
  WJ748_20075 [XUP22109.1]
CBM32+GH29
  WJ748_18245 [XUP21757.1]
CBM48+GH13
  WJ748_23135 (GlgB) [XUP22703.1]
CBM50
  WJ748_10850 [XUP25589.1]
CBM67
  WJ748_08480 [XUP25131.1]
CBM96+CBM32+CBM96
  WJ748_22005 [XUP22484.1]
CBMnc
  WJ748_08450 [XUP25125.1]
  WJ748_14420 [XUP21013.1]